A KEGG organism pathway
Organism: Nomascus leucogenys (northern white-cheeked gibbon) (Eukaryotes > Animals > Mammals > Primates)
Projected from a reference pathway through KEGG orthologs, so not all of it need apply to this organism.

Genes:
ADA (100596557): adenosine deaminase isoform X1 [K01488; EC 3.5.4.4]
CD40 (100598599): tumor necrosis factor receptor superfamily member 5 isoform X1 [K03160]
CD40LG (100594974): CD40 ligand isoform X1 [K03161]
100582564: uracil-DNA glycosylase [K03648; EC 3.2.2.27]
UNG (100603160): uracil-DNA glycosylase [K03648; EC 3.2.2.27]
IL2RG (100585758): cytokine receptor common subunit gamma isoform X1 [K05070]
IL7R (100583768): interleukin-7 receptor subunit alpha [K05072]
TNFRSF13B (100597627): tumor necrosis factor receptor superfamily member 13B [K05150]
TNFRSF13C (100592436): tumor necrosis factor receptor superfamily member 13C [K05151]
TAP1 (100605253): antigen peptide transporter 1 [K05653; EC 7.4.2.14]
TAP2 (100604022): antigen peptide transporter 2 isoform X2 [K05654; EC 7.4.2.14]
LCK (100585201): tyrosine-protein kinase Lck isoform X1 [K05856; EC 2.7.10.2]
CD3D (100603907): T-cell surface glycoprotein CD3 delta chain isoform X1 [K06450]
CD3E (100582516): T-cell surface glycoprotein CD3 epsilon chain [K06451]
CD4 (100591806): T-cell surface glycoprotein CD4 isoform X2 [K06454]
CD8A (100587295): T-cell surface glycoprotein CD8 alpha chain isoform X1 [K06458]
CD8B (100599814): T-cell surface glycoprotein CD8 beta chain isoform X1 [K06459]
CD19 (100589922): B-lymphocyte antigen CD19 [K06465]
PTPRC (100605782): receptor-type tyrosine-protein phosphatase C [K06478; EC 3.1.3.48]
CD79A (100605119): B-cell antigen receptor complex-associated protein alpha chain [K06506]
100587942: LOW QUALITY PROTEIN: immunoglobulin lambda-like polypeptide 1 [K06554]
IGLL5 (101179287): immunoglobulin lambda-like polypeptide 5 isoform X3 [K06554]
105740042: immunoglobulin lambda-like polypeptide 1 [K06554]
115830352: immunoglobulin lambda-like polypeptide 1 isoform X1 [K06554]
ICOS (100607385): inducible T-cell costimulator isoform X1 [K06713]
100592223: immunoglobulin heavy chain [K06856]
IKBKG (100603768): NF-kappa-B essential modulator isoform X1 [K07210]
100589243: tyrosine-protein kinase ZAP-70 isoform X1 [K07360; EC 2.7.10.2]
BTK (100594539): tyrosine-protein kinase BTK isoform X1 [K07370; EC 2.7.10.2]
BLNK (100593492): B-cell linker protein [K07371]
CIITA (100587630): MHC class II transactivator [K08060; EC 2.7.11.1]
RFX5 (100591494): regulatory factor X 5 [K08061]
RFXANK (100607068): regulatory factor X-associated ankyrin-containing protein [K08062]
RFXAP (100582394): regulatory factor X-associated protein [K08063]
100599316: autoimmune regulator [K10603]
AIRE (115833169): autoimmune regulator [K10603]
RAG1 (100595879): V(D)J recombination-activating protein 1 [K10628; EC 2.3.2.27]
DCLRE1C (100579542): DNA cross-link repair 1C protein [K10887; EC 3.1.-.-]
RAG2 (100596220): recombination-activating protein 2 [K10988]
AICDA (100592218): single-stranded DNA cytosine deaminase isoform X1 [K10989; EC 3.5.4.38]
100603367: tyrosine-protein kinase JAK3 isoform X1 [K11218; EC 2.7.10.2]
ORAI1 (100591849): calcium release-activated calcium channel protein 1 [K16056]

Name of this pathway: Primary immunodeficiency - Nomascus leucogenys (northern white-cheeked gibbon)
KEGG pathway nle05340
Class: Human Diseases > Immune disease

Primary immunodeficiencies (PIs) are a heterogeneous group of disorders, which affect cellular and humoral immunity or non-specific host defense mechanisms mediated by complement proteins, and cells such as phagocytes and natural killer (NK) cells. These disorders of the immune system cause increased susceptibility to infection, autoimmune disease, and malignancy. Most of PIs are due to genetic defects that affect cell maturation or function at different levels during hematopoiesis. Disruption of the cellular immunity is observed in patients with defects in T cells or both T and B cells. These cellular immunodeficiencies comprise 20% of all PIs. Disorders of humoral immunity affect B-cell differentiation and antibody production. They account for 70% of all PIs.
